Organism: Paraphotobacterium marinum. Proteins placed by automatic annotation (unreviewed entries).

Sub-pathway: L-histidine from 5-phospho-alpha-D-ribose 1-diphosphate
Step 1 of 9: ATP phosphoribosyltransferase (EC 2.4.2.17). Genes: hisG (CF386_05875, A0A220VDX6)
  1-(5-phospho-beta-D-ribosyl)-ATP + diphosphate = 5-phospho-alpha-D-ribose 1-diphosphate + ATP [RHEA:18473]
Step 4 of 9: 1-(5-phosphoribosyl)-5-[(5-phosphoribosylamino)methylideneamino]imidazole-4-carboxamide isomerase (EC 5.3.1.16). Genes: hisA (CF386_05850, A0A220VE45)
  1-(5-phospho-beta-D-ribosyl)-5-[(5-phospho-beta-D-ribosylamino)methylideneamino]imidazole-4-carboxamide = 5-[(5-phospho-1-deoxy-D-ribulos-1-ylimino)methylamino]-1-(5-phospho-beta-D-ribosyl)imidazole-4-carboxamide [RHEA:15469]
Step 5 of 9: imidazole glycerol-phosphate synthase (EC 4.3.2.10). Genes: hisF (CF386_05845, A0A220VE36)
  5-[(5-phospho-1-deoxy-D-ribulos-1-ylimino)methylamino]-1-(5-phospho-beta-D-ribosyl)imidazole-4-carboxamide + L-glutamine = D-erythro-1-(imidazol-4-yl)glycerol 3-phosphate + 5-amino-1-(5-phospho-beta-D-ribosyl)imidazole-4-carboxamide + L-glutamate + H(+) [RHEA:24793]
Step 5 of 9: imidazole glycerol-phosphate synthase (EC 4.3.2.10); glutaminase (EC 3.5.1.2). Genes: hisH (CF386_05855, A0A220VEG9)
  5-[(5-phospho-1-deoxy-D-ribulos-1-ylimino)methylamino]-1-(5-phospho-beta-D-ribosyl)imidazole-4-carboxamide + L-glutamine = D-erythro-1-(imidazol-4-yl)glycerol 3-phosphate + 5-amino-1-(5-phospho-beta-D-ribosyl)imidazole-4-carboxamide + L-glutamate + H(+) [RHEA:24793]
  L-glutamine + H2O = L-glutamate + NH4(+) [RHEA:15889]
Step 6 of 9: imidazoleglycerol-phosphate dehydratase (EC 4.2.1.19); histidinol-phosphatase (EC 3.1.3.15). Genes: hisB (CF386_05860, A0A220VEY3)
  D-erythro-1-(imidazol-4-yl)glycerol 3-phosphate = 3-(imidazol-4-yl)-2-oxopropyl phosphate + H2O [RHEA:11040]
  L-histidinol phosphate + H2O = L-histidinol + phosphate [RHEA:14465]
Step 7 of 9: histidinol-phosphate transaminase (EC 2.6.1.9). Genes: hisC (CF386_05865, A0A220VF52)
  L-histidinol phosphate + 2-oxoglutarate = 3-(imidazol-4-yl)-2-oxopropyl phosphate + L-glutamate [RHEA:23744]
Step 9 of 9: histidinol dehydrogenase (EC 1.1.1.23). Genes: hisD (CF386_05870, A0A220VDT9)
  L-histidinol + 2 NAD(+) + H2O = L-histidine + 2 NADH + 3 H(+) [RHEA:20641]

Pathway: L-histidine biosynthesis (amino-acid biosynthesis) in Paraphotobacterium marinum.
